Organism: Aestuariibaculum sediminum. Proteins placed by automatic annotation (unreviewed entries).

Other members. Genes: fahA (ICJ83_11550, A0A8J6U834)

Pathway: L-phenylalanine degradation (amino-acid degradation) in Aestuariibaculum sediminum.
